Disease: chronic fatigue syndrome
Species: Mus musculus
Database: Rat Genome Database disease ontology annotations
Description: A syndrome that involves prolonged and severe tiredness or weariness that is unrelated to exertion, is not relieved by rest and for a minimum of six months and is not directly caused by other conditions.
Identifier: DOID:8544
Synonyms: CFS; chronic fatigue and immune dysfunction syndrome; Chronic Fatigue Disorder; chronic fatigue disorders; Chronic Fatigue Fibromyalgia Syndrome; chronic fatigue-fibromyalgia syndromes
Parent terms: is a muscular disease; is a syndrome; is a neuromuscular disease; is a encephalomyelitis; is a viral infectious disease
Evidence codes: ISO sequence orthology

Genes annotated directly (14):
- Ccl24 (C-C motif chemokine ligand 24): ISO PMID:26615570
- Cd28 (CD28 antigen): ISO PMID:18801465
- Ctla4 (cytotoxic T-lymphocyte-associated protein 4): ISO from ClinVar PMID:25741868
- Cx3cl1 (C-X3-C motif chemokine ligand 1): ISO PMID:26615570
- Cxcl9 (C-X-C motif chemokine ligand 9): ISO PMID:26615570
- Disc1 (disrupted in schizophrenia 1): susceptibility, ISO PMID:20227423
- H2-Aa (histocompatibility 2, class II antigen A, alpha): ISO PMID:16049290 | susceptibility, ISO PMID:16049290
- Il16 (interleukin 16): ISO PMID:26615570
- Prf1 (perforin 1 (pore forming protein)): ISO PMID:21619669
- Ren1 (renin 1 structural): ISO PMID:21906029
- Serpinf1 (serine (or cysteine) peptidase inhibitor, clade F, member 1): ISO PMID:16321154
- Slc6a4 (solute carrier family 6 (neurotransmitter transporter, serotonin), member 4): ISO PMID:14592408; ISO PMID:15570154 | severity, ISO PMID:26473596
- Trpc6 (transient receptor potential cation channel, subfamily C, member 6): ISO PMID:27834303
- Vegfa (vascular endothelial growth factor A): ISO PMID:26615570
